Organism: Venustampulla echinocandica. Proteins placed by automatic annotation (unreviewed entries).

Other members. Genes: BP5553_02416 (A0A370U3S6)

Pathway: D-xylose degradation (carbohydrate metabolism) in Venustampulla echinocandica.
